Organism: Pinus taeda

Inferred computationally, by protein orthology, from the curated rice pathway; names of forms and residue numbers follow that pathway's proteins.

Steps:

1. transcription of OsG1
Outputs: PITA_000065570-RA
Location: nucleoplasm

Participating genes (1): PITA_000065570-RA

Name of the pathway: Shoot (tiller) formation and regulation of tiller angle
Plant Reactome R-PTA-9924451; GO: gravitropism (GO:0009630)

Parent pathway: Shoot gravitropism: development, growth, and architecture of shoot in response to gravity